Chromatin organisation > DNA methylation > ROS1-mediated DNA demethylation
Aegilops tauschii, MapMan bin assignment (PLAZA 5.0)

Identifier: 12.5.3
Parent bin: Chromatin organisation > DNA methylation
Child terms with annotated genes: Chromatin organisation > DNA methylation > ROS1-mediated DNA demethylation > methylcytosine-specific DNA glycosylase (ROS1) (4); Chromatin organisation > DNA methylation > ROS1-mediated DNA demethylation > ROS1-recruitment complex (4); Chromatin organisation > DNA methylation > ROS1-mediated DNA demethylation > regulatory factor (MEM1) (1)

Chromatin organisation > DNA methylation > ROS1-mediated DNA demethylation > methylcytosine-specific DNA glycosylase (ROS1) (4):
AET1Gv20667600, AET1Gv20838000, AET3Gv20048800, AET5Gv20424300

Chromatin organisation > DNA methylation > ROS1-mediated DNA demethylation > ROS1-recruitment complex (4):
- AET2Gv20968700
- AET2Gv20690000
- AET6Gv20395900
- AET2Gv21295400

Chromatin organisation > DNA methylation > ROS1-mediated DNA demethylation > regulatory factor (MEM1) (1):
AET3Gv20533500
